Organism: Selaginella moellendorffii
Source: MapMan bin assignment (PLAZA 5.0)

Genes assigned to this bin (1):
- SMO169G0207

MapMan bin: DNA damage response > homologous recombination repair (HR) > DNA resection MRE11-RAD50-NBS1 (MRN) complex > component NBS1
Identifier: 14.3.3.3
Parent bin: DNA damage response > homologous recombination repair (HR) > DNA resection MRE11-RAD50-NBS1 (MRN) complex
